Pentose phosphate pathway in Saccharata proteae CBS 121410

Class: Carbohydrate degradation. Proteins placed by automatic annotation (unreviewed entries).

Sub-pathway: D-glyceraldehyde 3-phosphate and beta-D-fructose 6-phosphate from D-ribose 5-phosphate and D-xylulose 5-phosphate (non-oxidative stage)
Step 2 of 3: transaldolase (EC 2.2.1.2). Genes: K490DRAFT_36924 (A0A6A5YCL6)
  D-sedoheptulose 7-phosphate + D-glyceraldehyde 3-phosphate = D-erythrose 4-phosphate + beta-D-fructose 6-phosphate [RHEA:17053]
